A KEGG organism pathway
Organism: Geobacter pickeringii (Prokaryotes > Bacteria > Thermodesulfobacteriota > Geobacter)
Derived from the reference map by orthology, which does not show that the pathway is active here.

[Reactions]
- Formaldehyde => Formate. 2 Formaldehyde + H2O <=> Formate + Methanol (R00614, EC 1.2.98.1). Catalysed by formaldehyde dismutase / methanol dehydrogenase: GPICK_06680.
- trans-3-Chloro-2-propene-1-ol => trans-3-Chloroallyl aldehyde. trans-3-Chloro-2-propene-1-ol + NAD+ <=> trans-3-Chloroallyl aldehyde + NADH + H+ (R05233, EC 1.1.1.1). Catalysed by alcohol dehydrogenase: GPICK_04565.
- cis-3-Chloro-2-propene-1-ol => cis-3-Chloroallyl aldehyde. cis-3-Chloro-2-propene-1-ol + NAD+ <=> cis-3-Chloroallyl aldehyde + NADH + H+ (R05234, EC 1.1.1.1). Catalysed by alcohol dehydrogenase: GPICK_04565.
- Acetylene => Ethylene. Acetylene + Reduced ferredoxin + 2 H+ + ATP + H2O <=> Ethylene + Oxidized ferredoxin + ADP + Orthophosphate (R05496, EC 1.18.6.1). Catalysed by nitrogenase molybdenum-iron protein alpha chain: GPICK_01190, GPICK_01200, GPICK_13040; nitrogenase iron protein NifH: GPICK_01070, nifH (GPICK_13045); nitrogenase molybdenum-iron protein beta chain: GPICK_01195, GPICK_01205, GPICK_13035.

The pathway described above: Chloroalkane and chloroalkene degradation - Geobacter pickeringii
KEGG pathway gpi00625
Class: Metabolism > Xenobiotics biodegradation and metabolism
